A KEGG organism pathway
Organism: Yersinia ruckeri YRB (Prokaryotes > Bacteria > Enterobacteria > Yersinia)
The steps and any description are KEGG's general ones. This genome's genes are matched to them by orthology.

[Reaction sequence 1]
1. L-Glutamine => Carbamoyl phosphate. 2 ATP + L-Glutamine + HCO3- + H2O <=> 2 ADP + Orthophosphate + L-Glutamate + Carbamoyl phosphate (R00575, EC 6.3.5.5). Catalysed by carbamoyl-phosphate synthase large subunit: carB (BD65_2513); carbamoyl-phosphate synthase small subunit: carA (BD65_2512).
2. Carbamoyl phosphate => N-Carbamoyl-L-aspartate. Carbamoyl phosphate + L-Aspartate <=> Orthophosphate + N-Carbamoyl-L-aspartate (R01397, EC 2.1.3.2). Catalysed by aspartate carbamoyltransferase catalytic subunit: pyrB (BD65_1521); aspartate carbamoyltransferase regulatory subunit: pyrI (BD65_1522).
3. N-Carbamoyl-L-aspartate <=> (S)-Dihydroorotate. (S)-Dihydroorotate + H2O <=> N-Carbamoyl-L-aspartate (R01993, EC 3.5.2.3). Catalysed by dihydroorotase: pyrC (BD65_46).
4. (S)-Dihydroorotate <=> Orotate. (S)-Dihydroorotate + Quinone <=> Orotate + Hydroquinone (R01868, EC 1.3.5.2). Catalysed by dihydroorotate dehydrogenase: pyrD (BD65_2).
5. Orotate + 5-Phospho-alpha-D-ribose 1-diphosphate <=> Orotidine 5'-phosphate. Orotidine 5'-phosphate + Diphosphate <=> Orotate + 5-Phospho-alpha-D-ribose 1-diphosphate (R01870, EC 2.4.2.10). Catalysed by orotate phosphoribosyltransferase: pyrE (BD65_1926).
6. Orotidine 5'-phosphate => UMP. Orotidine 5'-phosphate <=> UMP + CO2 (R00965, EC 4.1.1.23). Catalysed by orotidine-5'-phosphate decarboxylase: pyrF (BD65_305).

[Reaction sequence 2]
1. UDP => dUDP. dUDP + Thioredoxin disulfide + H2O <=> Thioredoxin + UDP (R02018, EC 1.17.4.1). Catalysed by ribonucleoside-diphosphate reductase alpha chain: BD65_1140, BD65_815; ribonucleoside-diphosphate reductase beta chain: BD65_1141, BD65_816.
2. dUDP <=> dUTP. ATP + dUDP <=> ADP + dUTP (R02331, EC 2.7.4.6). Catalysed by nucleoside-diphosphate kinase: ndk (BD65_1036).
3. dUTP => dUMP. dUTP + H2O <=> dUMP + Diphosphate (R02100, EC 3.6.1.23). Catalysed by dUTP diphosphatase: dut (BD65_1924).
4. dUMP => dTMP. dUMP + 5,10-Methylenetetrahydrofolate <=> Dihydrofolate + dTMP (R02101, EC 2.1.1.45). Catalysed by thymidylate synthase: thyA (BD65_1226).
5. dTMP => dTDP. ATP + dTMP <=> ADP + dTDP (R02094, EC 2.7.4.9). Catalysed by dTMP kinase: tmk (BD65_62).
6. dTDP <=> dTTP. ATP + dTDP <=> ADP + dTTP (R02093, EC 2.7.4.6). Catalysed by nucleoside-diphosphate kinase: ndk.

[Reaction sequence 3]
1. UMP <=> UDP. ATP + UMP <=> ADP + UDP (R00158, EC 2.7.4.22). Catalysed by uridylate kinase: pyrH (BD65_1193).
2. UDP <=> UTP. ATP + UDP <=> ADP + UTP (R00156, EC 2.7.4.6). Catalysed by nucleoside-diphosphate kinase: ndk.
3. UTP => CTP. ATP + UTP + Ammonia <=> ADP + Orthophosphate + CTP (R00571, EC 6.3.4.2). Catalysed by CTP synthase: pyrG (BD65_2619). Alternatively: ATP + UTP + L-Glutamine + H2O <=> ADP + Orthophosphate + CTP + L-Glutamate (R00573, EC 6.3.4.2). Catalysed by CTP synthase: pyrG.
4. CTP <=> CDP. ATP + CDP <=> ADP + CTP (R00570, EC 2.7.4.6). Catalysed by nucleoside-diphosphate kinase: ndk.

[Reaction sequence 4]
1. ADP => dADP. dADP + Thioredoxin disulfide + H2O <=> Thioredoxin + ADP (R02017, EC 1.17.4.1). Catalysed by ribonucleoside-diphosphate reductase alpha chain: BD65_1140, BD65_815; ribonucleoside-diphosphate reductase beta chain: BD65_1141, BD65_816.
2. dADP => dATP. ATP + dADP <=> ADP + dATP (R01137, EC 2.7.4.6). Catalysed by nucleoside-diphosphate kinase: ndk.
3. New starting compound: GDP => dGDP. dGDP + Thioredoxin disulfide + H2O <=> GDP + Thioredoxin (R02019, EC 1.17.4.1). Catalysed by ribonucleoside-diphosphate reductase alpha chain: BD65_1140, BD65_815; ribonucleoside-diphosphate reductase beta chain: BD65_1141, BD65_816.
4. dGDP => dGTP. ATP + dGDP <=> ADP + dGTP (R01857, EC 2.7.4.6). Catalysed by nucleoside-diphosphate kinase: ndk.
5. New starting compound: CDP => dCDP. dCDP + Thioredoxin disulfide + H2O <=> Thioredoxin + CDP (R02024, EC 1.17.4.1). Catalysed by ribonucleoside-diphosphate reductase alpha chain: BD65_1140, BD65_815; ribonucleoside-diphosphate reductase beta chain: BD65_1141, BD65_816.
6. dCDP <=> dCTP. ATP + dCDP <=> ADP + dCTP (R02326, EC 2.7.4.6). Catalysed by nucleoside-diphosphate kinase: ndk.
7. New starting compound: UDP => dUDP. Reaction R02018 (BD65_1140, BD65_815, BD65_1141, BD65_816), as in step 1 of reaction sequence 2.
8. dUDP <=> dUTP. Reaction R02331 (ndk), as in step 2 of reaction sequence 2.

[Further reactions]
  3-Oxopropanoate => 3-Hydroxypropanoate. 3-Hydroxypropanoate + NADP+ <=> 3-Oxopropanoate + NADPH + H+ (R09289, EC 1.1.1.-). Catalysed by 3-hydroxy acid dehydrogenase / malonic semialdehyde reductase: BD65_339.
  Uracil => UMP. UMP + Diphosphate <=> Uracil + 5-Phospho-alpha-D-ribose 1-diphosphate (R00966, EC 2.4.2.9). Catalysed by uracil phosphoribosyltransferase: upp (BD65_995).
  UMP => Uridine. UMP + H2O <=> Uridine + Orthophosphate (R00963, EC 3.1.3.5, 3.1.3.-). Catalysed by 5'-nucleotidase: BD65_2993; 5'/3'-nucleotidase: surE (BD65_2638); pyrimidine 5'-nucleotidase: BD65_356; 5'-nucleotidase / UDP-sugar diphosphatase: BD65_2878.
  Uridine => UMP. ATP + Uridine <=> ADP + UMP (R00964, EC 2.7.1.48). Catalysed by uridine kinase: udk (BD65_3159).
  UMP => Uracil. UMP + H2O <=> Uracil + D-Ribose 5-phosphate (R12955, EC 3.2.2.10). Catalysed by pyrimidine/purine-5'-nucleotide nucleosidase: BD65_1205.
  Uridine => UMP. UTP + Uridine <=> UDP + UMP (R00967). Catalysed by uridine kinase: udk.
  Uridine => UMP. GTP + Uridine <=> GDP + UMP (R00968, EC 2.7.1.48). Catalysed by uridine kinase: udk.
  Uridine => UMP. ITP + Uridine <=> IDP + UMP (R00970). Catalysed by uridine kinase: udk.
  Uridine <=> Uracil. Uridine + Orthophosphate <=> Uracil + alpha-D-Ribose 1-phosphate (R01876, EC 2.4.2.2, 2.4.2.3). Catalysed by uridine phosphorylase: udp (BD65_1694); purine/pyrimidine-nucleoside phosphorylase: BD65_2785.
  Uridine => UMP. dGTP + Uridine <=> dGDP + UMP (R01880). Catalysed by uridine kinase: udk.
  Uridine => UMP. dTTP + Uridine <=> dTDP + UMP (R02097). Catalysed by uridine kinase: udk.
  Uridine => UMP. dCTP + Uridine <=> dCDP + UMP (R02327). Catalysed by uridine kinase: udk.
  Uridine => UMP. dUTP + Uridine <=> dUDP + UMP (R02332). Catalysed by uridine kinase: udk.
  dUMP => dUDP. ATP + dUMP <=> ADP + dUDP (R02098, EC 2.7.4.9). Catalysed by dTMP kinase: tmk.
  dUMP => Deoxyuridine. dUMP + H2O <=> Deoxyuridine + Orthophosphate (R02102, EC 3.1.3.5, 3.1.3.89, 3.1.3.-). Catalysed by 5'-nucleotidase: BD65_2993; 5'/3'-nucleotidase: surE; 5'-deoxynucleotidase: BD65_850; pyrimidine 5'-nucleotidase: BD65_356; 5'-nucleotidase / UDP-sugar diphosphatase: BD65_2878.
  Deoxyuridine => dUMP. ATP + Deoxyuridine <=> ADP + dUMP (R02099, EC 2.7.1.21). Catalysed by thymidine kinase: BD65_249.
  Deoxyuridine <=> Uracil. Deoxyuridine + Orthophosphate <=> Uracil + 2-Deoxy-D-ribose 1-phosphate (R02484, EC 2.4.2.3, 2.4.2.4). Catalysed by uridine phosphorylase: udp; thymidine phosphorylase: deoA (BD65_2476).
  dTMP => Thymidine. dTMP + H2O <=> Thymidine + Orthophosphate (R01569, EC 3.1.3.5, 3.1.3.89, 3.1.3.-). Catalysed by 5'-nucleotidase: BD65_2993; 5'/3'-nucleotidase: surE; 5'-deoxynucleotidase: BD65_850; pyrimidine 5'-nucleotidase: BD65_356; 5'-nucleotidase / UDP-sugar diphosphatase: BD65_2878.
  Thymidine => dTMP. ATP + Thymidine <=> ADP + dTMP (R01567, EC 2.7.1.21). Catalysed by thymidine kinase: BD65_249.
  dTMP => Thymine. dTMP + H2O <=> Thymine + 2-Deoxy-D-ribose 1-phosphate (R12956, EC 3.2.2.10). Catalysed by pyrimidine/purine-5'-nucleotide nucleosidase: BD65_1205.
  Thymidine <=> Thymine + 2-Deoxy-D-ribose 1-phosphate. Thymidine + Orthophosphate <=> Thymine + 2-Deoxy-D-ribose 1-phosphate (R01570, EC 2.4.2.2, 2.4.2.4). Catalysed by thymidine phosphorylase: deoA; purine/pyrimidine-nucleoside phosphorylase: BD65_2785.
  dTTP => dTMP. dTTP + H2O <=> dTMP + Diphosphate (R11323, EC 3.6.1.9, 3.6.1.-). Catalysed by nucleoside triphosphate diphosphatase: BD65_2618; nucleoside triphosphate pyrophosphatase: maf (BD65_1545).
  UTP => UMP. UTP + H2O <=> UMP + Diphosphate (R00662, EC 3.6.1.9, 3.6.1.-). Catalysed by nucleoside triphosphate diphosphatase: BD65_2618; nucleoside triphosphate pyrophosphatase: maf; UTP pyrophosphatase: BD65_1460.
  UTP => dUTP. UTP + Formate <=> dUTP + CO2 + H2O (R11635, EC 1.1.98.6). Catalysed by ribonucleoside-triphosphate reductase (formate): nrdD (BD65_2386).
  CTP => CMP. CTP + H2O <=> CMP + Diphosphate (R00515, EC 3.6.1.65, 3.6.1.9, 3.6.1.-). Catalysed by nucleoside triphosphate diphosphatase: BD65_2618; nucleoside triphosphate pyrophosphatase: maf; (d)CTP diphosphatase: nudG (BD65_236).
  CMP => Cytosine. CMP + H2O <=> Cytosine + D-Ribose 5-phosphate (R00510, EC 3.2.2.10). Catalysed by pyrimidine/purine-5'-nucleotide nucleosidase: BD65_1205.
  Cytosine => Uracil. Cytosine + H2O <=> Uracil + Ammonia (R00974, EC 3.5.4.1). Catalysed by cytosine/creatinine deaminase: codA (BD65_2168).
  Cytosine <=> Cytidine. Cytidine + Orthophosphate <=> Cytosine + alpha-D-Ribose 1-phosphate (R02296, EC 2.4.2.2). Catalysed by purine/pyrimidine-nucleoside phosphorylase: BD65_2785.
  Cytidine => CMP. ATP + Cytidine <=> ADP + CMP (R00513, EC 2.7.1.48). Catalysed by uridine kinase: udk.
  CMP => Cytidine. CMP + H2O <=> Cytidine + Orthophosphate (R00511, EC 3.1.3.5, 3.1.3.-). Catalysed by 5'-nucleotidase: BD65_2993; 5'/3'-nucleotidase: surE; pyrimidine 5'-nucleotidase: BD65_356; 5'-nucleotidase / UDP-sugar diphosphatase: BD65_2878.
  Cytidine => CMP. UTP + Cytidine <=> UDP + CMP (R00516). Catalysed by uridine kinase: udk.
  CMP <=> CDP. ATP + CMP <=> ADP + CDP (R00512, EC 2.7.4.25). Catalysed by CMP/dCMP kinase: cmk (BD65_3243).
  dCTP => dCMP. dCTP + H2O <=> dCMP + Diphosphate (R01668, EC 3.6.1.65). Catalysed by (d)CTP diphosphatase: nudG.
  dCMP => Deoxycytidine. dCMP + H2O <=> Deoxycytidine + Orthophosphate (R01664, EC 3.1.3.5, 3.1.3.89, 3.1.3.-). Catalysed by 5'-nucleotidase: BD65_2993; 5'/3'-nucleotidase: surE; 5'-deoxynucleotidase: BD65_850; pyrimidine 5'-nucleotidase: BD65_356; 5'-nucleotidase / UDP-sugar diphosphatase: BD65_2878.
  dCMP <=> dCDP. ATP + dCMP <=> ADP + dCDP (R01665, EC 2.7.4.25). Catalysed by CMP/dCMP kinase: cmk.
  2'-Deoxy-5-hydroxymethylcytidine-5'-diphosphate => 2'-Deoxy-5-hydroxymethylcytidine-5'-triphosphate. 2'-Deoxy-5-hydroxymethylcytidine-5'-diphosphate + ATP <=> 2'-Deoxy-5-hydroxymethylcytidine-5'-triphosphate + ADP (R00139, EC 2.7.4.6). Catalysed by nucleoside-diphosphate kinase: ndk.
  Deoxycytidine => Deoxyuridine. Deoxycytidine + H2O <=> Deoxyuridine + Ammonia (R02485, EC 3.5.4.5). Catalysed by cytidine deaminase: cdd (BD65_3150).
  dCTP => dUTP. dCTP + H2O <=> dUTP + Ammonia (R02325, EC 3.5.4.13). Catalysed by dCTP deaminase: dcd (BD65_3160).
  Cytidine => CMP. GTP + Cytidine <=> GDP + CMP (R00517, EC 2.7.1.48). Catalysed by uridine kinase: udk.
  Cytidine => CMP. dATP + Cytidine <=> dADP + CMP (R01548). Catalysed by uridine kinase: udk.
  Cytidine => Uridine. Cytidine + H2O <=> Uridine + Ammonia (R01878, EC 3.5.4.5). Catalysed by cytidine deaminase: cdd.
  Cytidine => CMP. dGTP + Cytidine <=> dGDP + CMP (R02091). Catalysed by uridine kinase: udk.
  Cytidine => CMP. dCTP + Cytidine <=> dCDP + CMP (R02371). Catalysed by uridine kinase: udk.
  Cytidine => CMP. dUTP + Cytidine <=> dUDP + CMP (R02372). Catalysed by uridine kinase: udk.
  CTP => dCTP. CTP + Formate <=> dCTP + CO2 + H2O (R11636, EC 1.1.98.6). Catalysed by ribonucleoside-triphosphate reductase (formate): nrdD.
  5-Methylcytosine => Thymine. 5-Methylcytosine + H2O <=> Thymine + Ammonia (R01411, EC 3.5.4.1). Catalysed by cytosine/creatinine deaminase: codA.
  2',3'-Cyclic UMP => 3'-UMP. 2',3'-Cyclic UMP + H2O <=> 3'-UMP (R03538, EC 3.1.4.16). Catalysed by 2',3'-cyclic-nucleotide 2'-phosphodiesterase / 3'-nucleotidase: cpdB (BD65_2319), BD65_3035.
  3'-UMP => Uridine. 3'-UMP + H2O <=> Uridine + Orthophosphate (R01877, EC 3.1.3.6). Catalysed by 2',3'-cyclic-nucleotide 2'-phosphodiesterase / 3'-nucleotidase: cpdB, BD65_3035; 5'/3'-nucleotidase: surE.
  2',3'-Cyclic CMP => 3'-CMP. 2',3'-Cyclic CMP + H2O <=> 3'-CMP (R03929, EC 3.1.4.16). Catalysed by 2',3'-cyclic-nucleotide 2'-phosphodiesterase / 3'-nucleotidase: cpdB, BD65_3035.
  3'-CMP => Cytidine. 3'-CMP + H2O <=> Cytidine + Orthophosphate (R02370, EC 3.1.3.6). Catalysed by 2',3'-cyclic-nucleotide 2'-phosphodiesterase / 3'-nucleotidase: cpdB, BD65_3035; 5'/3'-nucleotidase: surE.

The pathway described above: Pyrimidine metabolism - Yersinia ruckeri YRB
KEGG pathway yru00240
Class: Metabolism > Nucleotide metabolism

[Modules complete in this genome]
  De novo pyrimidine biosynthesis, glutamine (+ PRPP) => UMP (M00051)
  Pyrimidine ribonucleotide biosynthesis, UMP => UDP/UTP,CDP/CTP (M00052)
  Deoxyribonucleotide biosynthesis, ADP/GDP/CDP/UDP => dATP/dGTP/dCTP/dUTP (M00053)
  Pyrimidine deoxyribonucleotide biosynthesis, UDP => dTTP (M00938)
